Tgm6
Organism: Mus musculus (translated from human by orthology)
Evidence: text mining, prediction, high-throughput screens or automatic expansion of pathway diagrams; not curated as such by hand
Identifier: Q8BM11

Text-mined or predicted regulation:
1. Transcription factors without a cited paper, each regulates transcription of Tgm6: Ctcf, E2f1, Egr1, Ets1, Runx1, Sox2 [PAZAR, DoRothEA confidence D]